Protein translocation > nucleus > nucleocytoplasmic transport > nuclear pore complex (NPC) > central subcomplex > nucleoporin (NUP58)
Ananas comosus, MapMan bin assignment (PLAZA 5.0)

Identifier: 23.5.1.1.6.3
Parent bin: Protein translocation > nucleus > nucleocytoplasmic transport > nuclear pore complex (NPC) > central subcomplex

Genes assigned to this bin (1):
- Aco004934
